Organism: endosymbiont of Bathymodiolus septemdierum str. Myojin knoll. Proteins placed by automatic annotation (unreviewed entries).

Sub-pathway: L-homocysteine from O-succinyl-L-homoserine
Step 1 of 1. Genes: metZ (BSEPE_0139, A0A0P0UQ79)
  O-succinyl-L-homoserine + hydrogen sulfide = L-homocysteine + succinate [RHEA:27826]

Sub-pathway: L-homoserine from L-aspartate
Step 1 of 3: aspartate kinase (EC 2.7.2.4). Genes: lysC (BSEPE_0848, A0A0P0US74)
  L-aspartate + ATP = 4-phospho-L-aspartate + ADP [RHEA:23776]
Step 2 of 3: aspartate-semialdehyde dehydrogenase (EC 1.2.1.11). Genes: asd (BSEPE_0182, A0A0P0UQ81)
  L-aspartate 4-semialdehyde + phosphate + NADP(+) = 4-phospho-L-aspartate + NADPH + H(+) [RHEA:24284]
Step 3 of 3: homoserine dehydrogenase (EC 1.1.1.3). Genes: BSEPE_1127 (A0A0P0US80)
  L-homoserine + NAD(+) = L-aspartate 4-semialdehyde + NADH + H(+) [RHEA:15757]

Sub-pathway: L-methionine from L-homocysteine (MetE route)
Step 1 of 1: 5-methyltetrahydropteroyltriglutamate--homocysteine S-methyltransferase (EC 2.1.1.14). Genes: metE (BSEPE_1436, A0A0P0UTL6)
  5-methyltetrahydropteroyltri-L-glutamate + L-homocysteine = tetrahydropteroyltri-L-glutamate + L-methionine [RHEA:21196]

Sub-pathway: L-methionine from L-homocysteine (MetH route)
Step 1 of 1: methionine synthase (EC 2.1.1.13). Genes: metH (BSEPE_0945, A0A0P0US17)
  (6S)-5-methyl-5,6,7,8-tetrahydrofolate + L-homocysteine = (6S)-5,6,7,8-tetrahydrofolate + L-methionine [RHEA:11172]

Pathway: L-methionine biosynthesis via de novo pathway (amino-acid biosynthesis) in endosymbiont of Bathymodiolus septemdierum str. Myojin knoll.
